Nitrotoluene degradation in unclassified Roseburia (metagenomic species pangenome msp_0885)
Subsystem of Gut microbiome atlas model msp_0885, a genome-scale metabolic model of unclassified Roseburia (metagenomic species pangenome msp_0885). It holds 3 reactions.
The model file names no subsystems; reactions are grouped by the subsystem or pathway that their identifiers have in BiGG, VMH, KEGG or MetaCyc, so a group may be only a fragment of its pathway.

reaction | equation | compartment | EC | gene rule | PMID
rxn07804 | 2 NADPH + 2 H+ + Trinitrotoluene -> H2O + 2 NADP + 4-Hydroxylamino-2,6-dinitrotoluene | cytosol | 1.-.-.- | - | -
rxn07807 | 2 NADH + 2 H+ + Trinitrotoluene -> H2O + 2 NAD + 4-Hydroxylamino-2,6-dinitrotoluene | cytosol | 1.-.-.- | - | -
rxn07832 | 2 NADH + 2 H+ + Trinitrotoluene <-> H2O + 2 NAD + 2-Hydroxylamino-4,6-dinitrotoluene | cytosol | 1.-.-.- | - | -